Organism: Chlamydomonas reinhardtii
Source: MapMan bin assignment (PLAZA 5.0)

Genes assigned to this bin (1):
- CHLRE_01g040050v5 (uncharacterized protein)

MapMan bin: Coenzyme metabolism > thiamine pyrophosphate biosynthesis > thiamine diphosphokinase
Identifier: 7.2.3
Parent bin: Coenzyme metabolism > thiamine pyrophosphate biosynthesis
